Organism: Trichodelitschia bisporula. Proteins placed by automatic annotation (unreviewed entries).

Sub-pathway: XMP from IMP
Step 1 of 1: IMP dehydrogenase (EC 1.1.1.205). Genes: EJ06DRAFT_579029 (A0A6G1I7X4)
  IMP + NAD(+) + H2O = XMP + NADH + H(+) [RHEA:11708]

Pathway: XMP biosynthesis via de novo pathway (purine metabolism) in Trichodelitschia bisporula.
